Organism: Flavobacterium croceum DSM 17960. Proteins placed by automatic annotation (unreviewed entries).

Sub-pathway: AMP from IMP
Step 1 of 2: adenylosuccinate synthase (EC 6.3.4.4). Genes: purA (Q361_11441, A0A2S4N5T8)
  IMP + L-aspartate + GTP = N(6)-(1,2-dicarboxyethyl)-AMP + GDP + phosphate + 2 H(+) [RHEA:15753]
Step 2 of 2: adenylosuccinate lyase (EC 4.3.2.2). Genes: Q361_106142 (A0A2S4N8Q3)
  N(6)-(1,2-dicarboxyethyl)-AMP = fumarate + AMP [RHEA:16853]
  (2S)-2-[5-amino-1-(5-phospho-beta-D-ribosyl)imidazole-4-carboxamido]succinate = 5-amino-1-(5-phospho-beta-D-ribosyl)imidazole-4-carboxamide + fumarate [RHEA:23920]

Pathway: AMP biosynthesis via de novo pathway (purine metabolism) in Flavobacterium croceum DSM 17960.
